Pathway: Mycolic acid biosynthesis - Sulfitobacter albidus
KEGG pathway sual00074
Organism: Sulfitobacter albidus (Prokaryotes > Bacteria > Alphaproteobacteria > Sulfitobacter)
Projected from a reference pathway through KEGG orthologs, so not all of it need apply to this organism.
Class: Metabolism > Lipid metabolism

Reactions:
  Malonyl-CoA + Acyl-carrier protein => Malonyl-[acyl-carrier protein]. Malonyl-CoA + Acyl-carrier protein <=> CoA + Malonyl-[acyl-carrier protein] (R01626, EC 2.3.1.39). Catalysed by [acyl-carrier-protein] S-malonyltransferase: fabD (KDD17_05175).
  Apo-[acyl-carrier protein] => Acyl-carrier protein. CoA + Apo-[acyl-carrier protein] <=> Adenosine 3',5'-bisphosphate + Acyl-carrier protein (R01625, EC 2.7.8.7). Catalysed by holo-[acyl-carrier protein] synthase: KDD17_12450.

Other genes on the map:
  KDD17_05190: acyl carrier protein [K02078]
  KDD17_06945: acyl carrier protein [K02078]
  KDD17_13930: hypothetical protein [K02078]
